A KEGG organism pathway
Organism: Saliniradius amylolyticus (Prokaryotes > Bacteria > other Gammaproteobacteria > Saliniradius)
Genes are placed on KEGG's reference pathway by orthology. The organism may not use every step.

[Reactions]
Homogentisate => 4-Maleylacetoacetate. Homogentisate + Oxygen <=> 4-Maleylacetoacetate (R02519, EC 1.13.11.5). Catalysed by homogentisate 1,2-dioxygenase: hmgA (HMF8227_00846).
4-Maleylacetoacetate <=> 4-Fumarylacetoacetate (R03181, EC 5.2.1.2). Catalysed by maleylacetoacetate isomerase: nagL (HMF8227_00848).
4-Fumarylacetoacetate => Fumarate + Acetoacetate. Acetoacetate + Fumarate <=> 4-Fumarylacetoacetate + H2O (R01364, EC 3.7.1.2). Catalysed by fumarylacetoacetate (FAA) hydrolase: faaH (HMF8227_00847).

The pathway described above: Styrene degradation - Saliniradius amylolyticus
KEGG pathway salh00643
Class: Metabolism > Xenobiotics biodegradation and metabolism
